L-lysine biosynthesis via DAP pathway in Nonomuraea aridisoli

Class: Amino-acid biosynthesis. Proteins placed by automatic annotation (unreviewed entries).

Sub-pathway: (S)-tetrahydrodipicolinate from L-aspartate
Step 1 of 4: aspartate kinase (EC 2.7.2.4). Genes: C1J01_40930 (A0A2W2DAH5)
  L-aspartate + ATP = 4-phospho-L-aspartate + ADP [RHEA:23776]
Step 2 of 4: aspartate-semialdehyde dehydrogenase (EC 1.2.1.11). Genes: asd (C1J01_40935, A0A2W2D5I2)
  L-aspartate 4-semialdehyde + phosphate + NADP(+) = 4-phospho-L-aspartate + NADPH + H(+) [RHEA:24284]
Step 3 of 4: 4-hydroxy-tetrahydrodipicolinate synthase (EC 4.3.3.7). Genes: dapA (C1J01_41150, A0A2W2E155), dapA (C1J01_05855, A0A2W2FJ54)
  L-aspartate 4-semialdehyde + pyruvate = (2S,4S)-4-hydroxy-2,3,4,5-tetrahydrodipicolinate + H2O + H(+) [RHEA:34171]
Step 4 of 4: 4-hydroxy-tetrahydrodipicolinate reductase (EC 1.17.1.8). Genes: dapB (C1J01_20675, A0A2W2EI66)
  (S)-2,3,4,5-tetrahydrodipicolinate + NAD(+) + H2O = (2S,4S)-4-hydroxy-2,3,4,5-tetrahydrodipicolinate + NADH + H(+) [RHEA:35323]
  (S)-2,3,4,5-tetrahydrodipicolinate + NADP(+) + H2O = (2S,4S)-4-hydroxy-2,3,4,5-tetrahydrodipicolinate + NADPH + H(+) [RHEA:35331]

Sub-pathway: LL-2,6-diaminopimelate from (S)-tetrahydrodipicolinate (succinylase route)
Step 1 of 3: 2,3,4,5-tetrahydropyridine-2,6-dicarboxylate N-succinyltransferase (EC 2.3.1.117). Genes: dapD (C1J01_23345, A0A2W2F277)
  (S)-2,3,4,5-tetrahydrodipicolinate + succinyl-CoA + H2O = (S)-2-succinylamino-6-oxoheptanedioate + CoA [RHEA:17325]
Step 3 of 3: succinyl-diaminopimelate desuccinylase (EC 3.5.1.18). Genes: C1J01_34295 (A0A2W2E3G3)
  N-succinyl-(2S,6S)-2,6-diaminopimelate + H2O = (2S,6S)-2,6-diaminopimelate + succinate [RHEA:22608]

Sub-pathway: DL-2,6-diaminopimelate from LL-2,6-diaminopimelate
Step 1 of 1: diaminopimelate epimerase (EC 5.1.1.7). Genes: dapF (C1J01_27060, A0A2W2EBF2)
  (2S,6S)-2,6-diaminopimelate = meso-2,6-diaminopimelate [RHEA:15393]

Sub-pathway: L-lysine from DL-2,6-diaminopimelate
Step 1 of 1: diaminopimelate decarboxylase (EC 4.1.1.20). Genes: lysA (C1J01_19775, A0A2W2EJ79), lysA (C1J01_16855, A0A2W2EWA5)
  meso-2,6-diaminopimelate + H(+) = L-lysine + CO2 [RHEA:15101]
